# Nutrient uptake > phosphorus assimilation > phosphate uptake > phosphate transporter (PHO1)

Organism: Anthoceros agrestis
Source: MapMan bin assignment (PLAZA 5.0)

Genes assigned to this bin (3):
- AagrBONN_evm.TU.Sc2ySwM_228.372
- AagrBONN_evm.TU.Sc2ySwM_344.1131
- AagrBONN_evm.TU.Sc2ySwM_344.3404

Identifier: 25.3.2.2
Parent bin: Nutrient uptake > phosphorus assimilation > phosphate uptake
